Organism: Helicobacter cholecystus. Proteins placed by automatic annotation (unreviewed entries).

Sub-pathway: (R)-pantoate from 3-methyl-2-oxobutanoate
Step 1 of 2: 3-methyl-2-oxobutanoate hydroxymethyltransferase (EC 2.1.2.11). Genes: panB (CQA62_00405, A0A3D8IY65)
  (6R)-5,10-methylene-5,6,7,8-tetrahydrofolate + 3-methyl-2-oxobutanoate + H2O = 2-dehydropantoate + (6S)-5,6,7,8-tetrahydrofolate [RHEA:11824]

Sub-pathway: beta-alanine from L-aspartate
Step 1 of 1: aspartate 1-decarboxylase (EC 4.1.1.11). Genes: panD (CQA62_05015, A0A3D8IVC9)
  L-aspartate + H(+) = beta-alanine + CO2 [RHEA:19497]

Sub-pathway: (R)-pantothenate from (R)-pantoate and beta-alanine
Step 1 of 1: pantoate--beta-alanine ligase (AMP-forming) (EC 6.3.2.1). Genes: panC (CQA62_01735, A0A3D8IYU0)
  (R)-pantoate + beta-alanine + ATP = (R)-pantothenate + AMP + diphosphate + H(+) [RHEA:10912]

Pathway: (R)-pantothenate biosynthesis (cofactor biosynthesis) in Helicobacter cholecystus.
